EMBL GEMs Flavobacterium daejeonense DSM 17708: Fatty acid activation
Organism: Flavobacterium daejeonense DSM 17708
5 reactions and 2 genes.
The model file names no subsystems; reactions are grouped by the subsystem or pathway that their identifiers have in BiGG, VMH, KEGG or MetaCyc, so a group may be only a fragment of its pathway.

1. Fatty acid  CoA ligase  hexadecanoate (FACOAL160), EC 6.2.1.3
   ATP + CoA + Hexadecanoate (n-C16:0) => AMP + Palmitoyl-CoA (n-C16:0CoA) + Diphosphate  (cytosol)
   Genes: WP_026713512.1 or WP_026714095.1

2. Fatty acid  CoA ligase  hexadecenoate (FACOAL161)
   ATP + CoA + Hexadecenoate (n-C16:1) => AMP + Hexadecenoyl-CoA (n-C16:1CoA) + Diphosphate  (cytosol)
   Genes: WP_026713512.1

3. Fatty acid  CoA ligase  octadecanoate (FACOAL180), EC 6.2.1.3
   ATP + CoA + Octadecanoate (n-C18:0) => AMP + Diphosphate + Stearoyl-CoA (n-C18:0CoA)  (cytosol)
   Genes: WP_026713512.1

4. Fatty acid  CoA ligase  octadecenoate (FACOAL181)
   ATP + CoA + Octadecenoate (n-C18:1) => AMP + Octadecenoyl-CoA (n-C18:1CoA) + Diphosphate  (cytosol)
   Genes: WP_026713512.1

5. Fatty-acid--CoA ligase (octanoate) (FACOAL80), EC 6.2.1.3
   ATP + CoA + Octanoate (n-C8:0) => AMP + Octanoyl-CoA (n-C8:0CoA) + Diphosphate  (cytosol)
   Genes: WP_026713512.1

Genes: WP_026713512.1, WP_026714095.1